AMP biosynthesis via salvage pathway in Paraplanobispora siamensis

Class: Purine metabolism. Proteins placed by automatic annotation (unreviewed entries).

Sub-pathway: AMP from ADP
Step 1 of 1: adenylate kinase (EC 2.7.4.3). Genes: adk_1 (Psi01_00280, A0A8J3SGR0), adk_2 (Psi01_35250, A0A8J3SH37)
  AMP + ATP = 2 ADP [RHEA:12973]

Sub-pathway: AMP from adenine
Step 1 of 1: adenine phosphoribosyltransferase (EC 2.4.2.7). Genes: apt (Psi01_50030, A0A8J3SHE7)
  AMP + diphosphate = 5-phospho-alpha-D-ribose 1-diphosphate + adenine [RHEA:16609]
